S-adenosylmethioninamine biosynthesis in Kroppenstedtia pulmonis

Class: Amine and polyamine biosynthesis. Proteins placed by automatic annotation (unreviewed entries).

Sub-pathway: S-adenosylmethioninamine from S-adenosyl-L-methionine
Step 1 of 1: adenosylmethionine decarboxylase (EC 4.1.1.50). Genes: speH (GXN76_01930, A0A7D3XKZ2)
  S-adenosyl-L-methionine + H(+) = S-adenosyl 3-(methylsulfanyl)propylamine + CO2 [RHEA:15981]
